# FZD4
Organism: Equus caballus

Ligands in cell-cell communication lists:
1. FSTL1: listed by ConnectomeDB2025; inferred from the human pair; PMID 35525270
2. MYOC: listed by ConnectomeDB2025; inferred from the human pair; PMID 19188438
3. NDP: listed by ConnectomeDB2025; inferred from the human pair; PMID 15035989, 24186977
4. TSKU: listed by ConnectomeDB2025; inferred from the human pair; PMID 21856951
5. WNT1: listed by ConnectomeDB2025; inferred from the human pair; PMID 28733458
6. WNT10B: listed by ConnectomeDB2025; inferred from the human pair; PMID 27458145
7. WNT2 (Protein Wnt-2): listed by ConnectomeDB2025; inferred from the human pair; PMID 18302287
8. WNT2B: listed by ConnectomeDB2025; inferred from the human pair; PMID 21856951, 31359032
9. WNT3: listed by ConnectomeDB2025; inferred from the human pair; PMID 28733458
10. WNT3A: listed by ConnectomeDB2025; inferred from the human pair; PMID 25605717, 27458145, 28733458, 30304675
11. WNT4: listed by ConnectomeDB2025; inferred from the human pair; PMID 25605717
12. WNT5A: listed by ConnectomeDB2025; inferred from the human pair; PMID 10990458, 25605717, 27458145, 28546512
13. WNT5B: listed by ConnectomeDB2025; inferred from the human pair; PMID 25605717
14. WNT6: listed by ConnectomeDB2025; inferred from the human pair; PMID 31618077
15. WNT7A: listed by ConnectomeDB2025; inferred from the human pair; PMID 27458145, 30304675
16. WNT7B: listed by ConnectomeDB2025; inferred from the human pair; PMID 28733458
17. WNT8A: listed by ConnectomeDB2025; inferred from the human pair; PMID 28733458
18. WNT8B: listed by ConnectomeDB2025; inferred from the human pair; PMID 28733458
19. WNT9A: listed by ConnectomeDB2025; inferred from the human pair; PMID 28733458
20. WNT9B: listed by ConnectomeDB2025; inferred from the human pair; PMID 28733458